Organism: Eucalyptus grandis
Source: MapMan bin assignment (PLAZA 5.0)

N-acetylglutamate synthase (3):
Eucgr.B01669, Eucgr.F03530, LOC104418436

N-acetylglutamate kinase (1):
- LOC104437278 (acetylglutamate kinase, chloroplastic)

N-acetylglutamate-5-phosphate reductase (1):
- LOC104418768 (probable N-acetyl-gamma-glutamyl-phosphate reductase, chloroplastic)

N2-acetylornithine aminotransferase (2):
LOC104451004, Eucgr.F04428

Acetyltransferase (1):
- LOC104426487 (arginine biosynthesis bifunctional protein ArgJ, chloroplastic)

N2-acetylornithine deacetylase (1):
- LOC104442015 (acetylornithine deacetylase)

MapMan bin: Amino acid metabolism > biosynthesis > glutamate family > glutamate-derived amino acids > ornithine
Identifier: 4.1.1.1.1
Parent bin: Amino acid metabolism > biosynthesis > glutamate family > glutamate-derived amino acids
Child terms with annotated genes: Amino acid metabolism > biosynthesis > glutamate family > glutamate-derived amino acids > ornithine > N-acetylglutamate synthase (3); Amino acid metabolism > biosynthesis > glutamate family > glutamate-derived amino acids > ornithine > N-acetylglutamate kinase (1); Amino acid metabolism > biosynthesis > glutamate family > glutamate-derived amino acids > ornithine > N-acetylglutamate-5-phosphate reductase (1); Amino acid metabolism > biosynthesis > glutamate family > glutamate-derived amino acids > ornithine > N2-acetylornithine aminotransferase (2); Amino acid metabolism > biosynthesis > glutamate family > glutamate-derived amino acids > ornithine > N2-acetylornithine:glutamate acetyltransferase (1); Amino acid metabolism > biosynthesis > glutamate family > glutamate-derived amino acids > ornithine > N2-acetylornithine deacetylase (1)
